[NiFe] hydrogenase maturation in Mycolicibacterium parafortuitum

Class: Protein modification. Proteins placed by automatic annotation (unreviewed entries).

Member. Genes: MPP7335_03224 (A0A375YK44)
  C-terminal L-cysteinyl-[HypE protein] + carbamoyl phosphate + ATP + H2O = C-terminal S-carboxamide-L-cysteinyl-[HypE protein] + AMP + phosphate + diphosphate + H(+) [RHEA:55636]
